AGORA2 Streptococcus pneumoniae 70585: Phenylalanine metabolism
Organism: Streptococcus pneumoniae 70585
11 reactions and 12 genes.

1. 3-deoxy-D-arabino-heptulosonate 7-phosphate synthetase, EC 4.1.2.15
   D-Erythrose 4-phosphate + H2O + Phosphoenolpyruvate -> 2-Dehydro-3-deoxy-D-arabino-heptonate 7-phosphate + phosphate  (cytosol)
   Genes: unknown gene and (SP70585_RS08630 or SP70585_RS08635) and unknown gene
   MetaNetX MNXR1486

2. 3-dehydroquinate synthase, EC 4.2.3.4
   2-Dehydro-3-deoxy-D-arabino-heptonate 7-phosphate -> 3-Dehydroquinate + phosphate  (cytosol)
   Genes: SP70585_RS07010
   MetaNetX MNXR1594

3. 3-dehydroquinate dehydratase, irreversible, EC 4.2.1.10
   3-Dehydroquinate -> 3-Dehydroshikimate + H2O  (cytosol)
   Genes: SP70585_RS07020
   MetaNetX MNXR55233

4. shikimate dehydrogenase, EC 1.1.1.25
   3-Dehydroshikimate + H+ + NADPH <-> NADP+ + Shikimate  (cytosol)
   Genes: SP70585_RS07015
   MetaNetX MNXR55917

5. shikimate kinase, EC 2.7.1.71
   ATP + Shikimate -> ADP + H+ + Shikimate 5-phosphate  (cytosol)
   Genes: 488221.3.1455_1.peg
   MetaNetX MNXR4842

6. 3-phosphoshikimate 1-carboxyvinyltransferase, EC 2.5.1.19
   Phosphoenolpyruvate + Shikimate 5-phosphate <-> 5-O-(1-Carboxyvinyl)-3-phosphoshikimate + phosphate  (cytosol)
   Genes: 488221.3.1456_6.peg
   MetaNetX MNXR4464

7. chorismate synthase, EC 4.2.3.5
   5-O-(1-Carboxyvinyl)-3-phosphoshikimate -> chorismate + phosphate  (cytosol)
   Genes: 488221.3.1459_9.peg
   MetaNetX MNXR1160

8. chorismate mutase, EC 5.4.99.5
   chorismate -> Prephenate  (cytosol)
   Genes: 488221.3.1403_10.peg
   MetaNetX MNXR1159

9. L-arogenate:2-oxoglutarate aminotransferase, EC 2.6.1.57
   L-Arogenate + Oxaloacetate <-> L-aspartate + Prephenate  (cytosol)
   Genes: 488221.3.1632_21.peg or 488221.3.88_18.peg
   MetaNetX MNXR8691

10. prephenate dehydratase, EC 4.2.1.51
   H+ + Prephenate -> CO2 + H2O + keto-phenylpyruvate  (cytosol)
   Genes: 488221.3.1454_13.peg
   MetaNetX MNXR4404

11. Phenylalanine Transaminase, EC 2.6.1.1, 2.6.1.42, 2.6.1.5, 2.6.1.57, 2.6.1.58, 2.6.1.9
   2-Oxoglutarate + L-phenylalanine <-> L-glutamate + keto-phenylpyruvate  (cytosol)
   Genes: 488221.3.1632_21.peg or 488221.3.88_18.peg
   Rhea 25155; KEGG R00694; MetaNetX MNXR102631

Genes: 488221.3.1403_10.peg, 488221.3.1459_9.peg, SP70585_RS08630, SP70585_RS08635, SP70585_RS07010, SP70585_RS07020, 488221.3.1632_21.peg, 488221.3.88_18.peg, 488221.3.1454_13.peg, 488221.3.1456_6.peg, SP70585_RS07015, 488221.3.1455_1.peg